Galactose metabolism in Klebsiella oxytoca ERR2221335
Subsystem of AGORA2 Klebsiella oxytoca ERR2221335, a genome-scale metabolic model of Klebsiella oxytoca ERR2221335, version 2.01. It holds 11 reactions and 17 genes.
Reactions are grouped by the subsystem they have in other AGORA2 strains.

1. galactonate dehydratase (GALCTND), EC 4.2.1.6
   D-Galactonate → 2-Dehydro-3-deoxy-D-galactonate + H2O  (cytoplasm)
   Genes: ERR2221335.contigs.RAST.CDS.533

2. 2-dehydro-3-deoxygalactonokinase (DDGALK), EC 2.7.1.58
   2-Dehydro-3-deoxy-D-galactonate + ATP → 2-Dehydro-3-deoxy-D-galactonate 6-phosphate + ADP + H+  (cytoplasm)
   Genes: ERR2221335.contigs.RAST.CDS.1501 or ERR2221335.contigs.RAST.CDS.535

3. 2-dehydro-3-deoxy-6-phosphogalactonate aldolase (DDPGALA), EC 4.1.2.21
   2-Dehydro-3-deoxy-D-galactonate 6-phosphate ⇌ Glyceraldehyde 3-phosphate + Pyruvate  (cytoplasm)
   Genes: ERR2221335.contigs.RAST.CDS.534 or ERR2221335.contigs.RAST.CDS.1500

4. Tagatose-bisphosphate aldolase (TGBPA), EC 4.1.2.40
   D-Tagatose 1,6-biphosphate ⇌ Dihydroxyacetone phosphate + Glyceraldehyde 3-phosphate  (cytoplasm)
   Genes: ERR2221335.contigs.RAST.CDS.1043 or ERR2221335.contigs.RAST.CDS.1044 or ERR2221335.contigs.RAST.CDS.911

5. Galactitol-1-phosphate dehydrogenase (GLTPD), EC 1.1.1.251
   Galactitol 1-phosphate + NAD+ ⇌ H+ + NADH + D-Tagatose 6-phosphate  (cytoplasm)
   Genes: ERR2221335.contigs.RAST.CDS.2600

6. b-galactosidase (LACZ), EC 3.2.1.23
   H2O + Lactose → D-Galactose + D-glucose  (cytoplasm)
   Genes: ERR2221335.contigs.RAST.CDS.4453 or ERR2221335.contigs.RAST.CDS.2871 or ERR2221335.contigs.RAST.CDS.5232

7. Galactokinase (GALK), EC 2.7.1.6
   ATP + D-Galactose → ADP + D-galactopyranose 1-phosphate + H+  (cytoplasm)
   Genes: ERR2221335.contigs.RAST.CDS.1739

8. Galactose-1-Phosphate Uridylyltransferase (GALT), EC 2.7.7.10, 2.7.7.64
   D-galactopyranose 1-phosphate + H+ + UTP ⇌ Diphosphate + UDP-D-galactose(2-)  (cytoplasm)
   Genes: ERR2221335.contigs.RAST.CDS.1740

9. UDPglucose 4-Epimerase (UDPG4E), EC 5.1.3.2
   UDPglucose ⇌ UDP-D-galactose(2-)  (cytoplasm)
   Genes: ERR2221335.contigs.RAST.CDS.1741

10. UDPglucose-Hexose-1-Phosphate Uridylyltransferase (UGLT), EC 2.7.7.12
   D-galactopyranose 1-phosphate + UDPglucose ⇌ D-Glucose 1-phosphate + UDP-D-galactose(2-)  (cytoplasm)

11. UTP-Glucose-1-Phosphate Uridylyltransferase (GALU), EC 2.7.7.9
   D-Glucose 1-phosphate + H+ + UTP ⇌ Diphosphate + UDPglucose  (cytoplasm)
   Genes: ERR2221335.contigs.RAST.CDS.2277 or ERR2221335.contigs.RAST.CDS.4067

Genes: ERR2221335.contigs.RAST.CDS.1501, ERR2221335.contigs.RAST.CDS.535, ERR2221335.contigs.RAST.CDS.534, ERR2221335.contigs.RAST.CDS.1500, ERR2221335.contigs.RAST.CDS.533, ERR2221335.contigs.RAST.CDS.1739, ERR2221335.contigs.RAST.CDS.1740, ERR2221335.contigs.RAST.CDS.2277, ERR2221335.contigs.RAST.CDS.4067, ERR2221335.contigs.RAST.CDS.2600, ERR2221335.contigs.RAST.CDS.4453, ERR2221335.contigs.RAST.CDS.2871, ERR2221335.contigs.RAST.CDS.5232, ERR2221335.contigs.RAST.CDS.1043, ERR2221335.contigs.RAST.CDS.1044, ERR2221335.contigs.RAST.CDS.911, ERR2221335.contigs.RAST.CDS.1741